Organism: Brassica napus
Source: MapMan bin assignment (PLAZA 5.0)

Genes assigned to this bin (4):
A06p28130 C03p65710 C08p24250 A06p18510

MapMan bin: Chromatin organisation > DNA methylation > RNA-directed DNA methylation (RdDM) pathway > DNA methylation accessory complex (DDR) > component DMS3
Identifier: 12.5.1.14.2
Parent bin: Chromatin organisation > DNA methylation > RNA-directed DNA methylation (RdDM) pathway > DNA methylation accessory complex (DDR)
